NAD(+) biosynthesis in Maioricimonas rarisocia

Class: Cofactor biosynthesis. Proteins placed by automatic annotation (unreviewed entries).

Sub-pathway: iminoaspartate from L-aspartate (oxidase route)
Step 1 of 1: L-aspartate oxidase (EC 1.4.3.16). Genes: nadB (Mal4_59070, A0A517ZGG3)
  L-aspartate + O2 = iminosuccinate + H2O2 [RHEA:25876]

Sub-pathway: nicotinate D-ribonucleotide from nicotinate
Step 1 of 1: nicotinate phosphoribosyltransferase (EC 6.3.4.21). Genes: pncB2 (Mal4_25500, A0A517Z6V7)
  5-phospho-alpha-D-ribose 1-diphosphate + nicotinate + ATP + H2O = nicotinate beta-D-ribonucleotide + ADP + phosphate + diphosphate [RHEA:36163]

Sub-pathway: nicotinate D-ribonucleotide from quinolinate
Step 1 of 1: nicotinate-nucleotide diphosphorylase (carboxylating) (EC 2.4.2.19). Genes: nadC (Mal4_01990, A0A517Z0A3)
  nicotinate beta-D-ribonucleotide + CO2 + diphosphate = quinolinate + 5-phospho-alpha-D-ribose 1-diphosphate + 2 H(+) [RHEA:12733]

Sub-pathway: deamido-NAD(+) from nicotinate D-ribonucleotide
Step 1 of 1: nicotinate-nucleotide adenylyltransferase (EC 2.7.7.18). Genes: nadD (Mal4_16260, A0A517Z4B4)
  nicotinate beta-D-ribonucleotide + ATP + H(+) = deamido-NAD(+) + diphosphate [RHEA:22860]

Sub-pathway: NAD(+) from deamido-NAD(+) (L-Gln route)
Step 1 of 1: NAD(+) synthase (glutamine-hydrolyzing) (EC 6.3.5.1). Genes: nadE (Mal4_42610, A0A517ZBS1)
  deamido-NAD(+) + L-glutamine + ATP + H2O = L-glutamate + AMP + diphosphate + NAD(+) + H(+) [RHEA:24384]

Not placed at a step:
Other members. Genes: nadA (Mal4_25950, A0A517Z701)
